cyanide detoxification I

Organism: Amaranthus hypochondriacus
Source: AhypochondriacusCyc enzyme list, placed on PMN pathways by enzyme name (computationally predicted pathway/genome database)

Identifier: ASPSYNII-PWY
Synonyms: asparagine biosynthesis II; β-cyanoalanine biosynthesis; cyanide detoxification
Pathway class: Degradation/Utilization/Assimilation - Other; L-asparagine Biosynthesis; Cyanide Detoxification
Linked pathways: hydrogen cyanide -> cyanide degradation
Evidence in the reference record: computational, curator inference
References: PMID 16786295, 11060302, 10889265

Summary (from the reference record of this pathway):
Since the early 1960s, studies have shown that C-14 labelled hydrocyanic acid can be incorporated to asparagine in the seedlings of an array of plants, including sorghum, barley, pea, flax, and soybean [PMID 4798760]. Enzymes that catalyze the two sequential reactions, β-cyanoalanine synthase and β-cyanoalanine hydrolase have been isolated and their enzyme activities have been confirmed in Arabidopsis and other higher plants[PMID 4627358, 11060302, 1055433, 10845460, 10889265]. However the significance of this pathway in asparagine biosynthesis is still not clear. It is argued that it may only serve a role in cyanide detoxification[PMID 4627358, 11060302]. Cyanide is toxic to all living cells. It is a by-product of ethylene biosynthesis in plants (see ethylene biosynthesis I (plants)) and is detoxified to β-cyanoalanine, a non-protein amino acid. β-cyanoalanine is wide-spread in higher plants and is neurotoxic to many animals. It can serve as a plant defense molecule against predators. In many plants, β-cyanoalanine can be further metabolized to asparagine and aspartate[PMID 11060302]. In addition to be a byproduct of ethylene biosynthesis, cyanide is also released from cyanogenic plants, as a defense mechanism (see linamarin degradation).

Reactions in order:
1. L-cysteine + hydrogen cyanide => hydrogen sulfide + 3-cyano-L-alanine + H+ (EC 4.4.1.9; L-3-CYANOALANINE-SYNTHASE-RXN)
   enzyme: beta-cyanoalanine synthase, encoded by AH009669
2. H+ + 2 H2O + 3-cyano-L-alanine => ammonium + L-aspartate (EC 3.5.5.4; 3.5.5.4-RXN)
   enzyme: beta-cyano-L-alanine nitrilase, encoded by AH013907
3. H+ + H2O + 3-cyano-L-alanine <=> L-asparagine (EC 4.2.1.65; 3-CYANOALANINE-HYDRATASE-RXN)
   enzyme: beta-cyano-L-alanine hydratase, encoded by AH013907
   follows step 1

Genes (2): AH009669, AH013907
